Folate biosynthesis - Flavobacterium bizetiae
KEGG pathway fbi00790
Organism: Flavobacterium bizetiae (Prokaryotes > Bacteria > Bacteroidota > Flavobacterium)
Projected from a reference pathway through KEGG orthologs, so not all of it need apply to this organism.
Class: Metabolism > Metabolism of cofactors and vitamins

Tetrahydrofolate biosynthesis, GTP => THF (module M00126, partly present):
1. GTP => Formamidopyrimidine nucleoside triphosphate. GTP + H2O <=> Formamidopyrimidine nucleoside triphosphate (R00428, EC 3.5.4.16). Catalysed by GTP cyclohydrolase IA: folE (L0669_11620).
2. Formamidopyrimidine nucleoside triphosphate => 2,5-Diaminopyrimidine nucleoside triphosphate. Formamidopyrimidine nucleoside triphosphate + H2O <=> 2,5-Diaminopyrimidine nucleoside triphosphate + Formate (R05046, EC 3.5.4.16). Catalysed by GTP cyclohydrolase IA: folE.
3. 2,5-Diaminopyrimidine nucleoside triphosphate <=> 2,5-Diamino-6-(5'-triphosphoryl-3',4'-trihydroxy-2'-oxopentyl)-amino-4-oxopyrimidine (R05048, EC 3.5.4.16). Catalysed by GTP cyclohydrolase IA: folE.
4. 2,5-Diamino-6-(5'-triphosphoryl-3',4'-trihydroxy-2'-oxopentyl)-amino-4-oxopyrimidine => 7,8-Dihydroneopterin 3'-triphosphate. 7,8-Dihydroneopterin 3'-triphosphate + H2O <=> 2,5-Diamino-6-(5'-triphosphoryl-3',4'-trihydroxy-2'-oxopentyl)-amino-4-oxopyrimidine (R04639, EC 3.5.4.16). Catalysed by GTP cyclohydrolase IA: folE.
5. 7,8-Dihydroneopterin 3'-triphosphate => Dihydroneopterin phosphate. Reaction R04638. No gene is listed for this step.
6. Dihydroneopterin phosphate => 7,8-Dihydroneopterin. Reaction R04621. No gene is listed for this step.
Alternative to steps 5-6: 7,8-Dihydroneopterin 3'-triphosphate => 7,8-Dihydroneopterin. 7,8-Dihydroneopterin 3'-triphosphate + 3 H2O <=> 7,8-Dihydroneopterin + 3 Orthophosphate (R04620, EC 3.1.3.1). Catalysed by alkaline phosphatase: L0669_09090, L0669_22195; alkaline phosphatase D: L0669_19675.
7. 7,8-Dihydroneopterin => 6-(Hydroxymethyl)-7,8-dihydropterin. 7,8-Dihydroneopterin <=> Glycolaldehyde + 6-(Hydroxymethyl)-7,8-dihydropterin (R03504, EC 4.1.2.25). Catalysed by 7,8-dihydroneopterin aldolase/epimerase/oxygenase: folB (L0669_05170).
8. 6-(Hydroxymethyl)-7,8-dihydropterin => 6-Hydroxymethyl-7,8-dihydropterin diphosphate. Reaction R03503. No gene is listed for this step.
9. From the product of step 7: 6-(Hydroxymethyl)-7,8-dihydropterin => Dihydropteroate. 6-(Hydroxymethyl)-7,8-dihydropterin + 4-Aminobenzoate <=> Dihydropteroate + H2O (R03066, EC 2.5.1.15). Catalysed by dihydropteroate synthase: folP (L0669_13870).
10. From the product of step 8: 6-Hydroxymethyl-7,8-dihydropterin diphosphate => Dihydropteroate. 6-Hydroxymethyl-7,8-dihydropterin diphosphate + 4-Aminobenzoate <=> Diphosphate + Dihydropteroate (R03067, EC 2.5.1.15). Catalysed by dihydropteroate synthase: folP.
11. Dihydropteroate => Dihydrofolate. ATP + Dihydropteroate + L-Glutamate <=> ADP + Orthophosphate + Dihydrofolate (R02237, EC 6.3.2.12, 6.3.2.17). Catalysed by dihydrofolate synthase / folylpolyglutamate synthase: L0669_02350.
12. Dihydrofolate <=> Tetrahydrofolate. Tetrahydrofolate + NAD+ <=> Dihydrofolate + NADH + H+ (R00936, EC 1.5.1.3). Catalysed by dihydrofolate reductase: L0669_07565. Alternatively: Tetrahydrofolate + NADP+ <=> Dihydrofolate + NADPH + H+ (R00939, EC 1.5.1.3). Catalysed by dihydrofolate reductase: L0669_07565.

PreQ1 biosynthesis, GTP => 7-Aminomethyl-7-deazaguanine (module M00988, partly present):
1. GTP => Formamidopyrimidine nucleoside triphosphate. Reaction R00428 (folE), as in step 1 of module M00126.
2. Formamidopyrimidine nucleoside triphosphate => 2,5-Diaminopyrimidine nucleoside triphosphate. Reaction R05046 (folE), as in step 2 of module M00126.
3. 2,5-Diaminopyrimidine nucleoside triphosphate => 2,5-Diamino-6-(5'-triphosphoryl-3',4'-trihydroxy-2'-oxopentyl)-amino-4-oxopyrimidine. Reaction R05048 (folE), as in step 3 of module M00126.
4. 2,5-Diamino-6-(5'-triphosphoryl-3',4'-trihydroxy-2'-oxopentyl)-amino-4-oxopyrimidine => 7,8-Dihydroneopterin 3'-triphosphate. Reaction R04639 (folE), as in step 4 of module M00126.
5. 7,8-Dihydroneopterin 3'-triphosphate => 6-Carboxy-5,6,7,8-tetrahydropterin. 7,8-Dihydroneopterin 3'-triphosphate + H2O <=> 6-Carboxy-5,6,7,8-tetrahydropterin + Acetaldehyde + Triphosphate (R09959, EC 4.1.2.50). Catalysed by 6-pyruvoyltetrahydropterin/6-carboxytetrahydropterin synthase: L0669_01395, L0669_03140.
6. 6-Carboxy-5,6,7,8-tetrahydropterin => 7-Carboxy-7-carbaguanine. 6-Carboxy-5,6,7,8-tetrahydropterin <=> 7-Carboxy-7-carbaguanine + Ammonia (R10002, EC 4.3.99.3). Catalysed by 7-carboxy-7-deazaguanine synthase: L0669_02525.
7. 7-Carboxy-7-carbaguanine => 7-Cyano-7-carbaguanine. Reaction R09978. No gene is listed for this step.
8. 7-Cyano-7-carbaguanine => 7-Aminomethyl-7-carbaguanine. Reaction R07605. No gene is listed for this step.

Further reactions:
GTP => 2,5-Diamino-6-(5-phospho-D-ribosylamino)pyrimidin-4(3H)-one. GTP + 4 H2O <=> Formate + 2,5-Diamino-6-(5-phospho-D-ribosylamino)pyrimidin-4(3H)-one + 2 Orthophosphate (R00425, EC 3.5.4.25). Catalysed by 3,4-dihydroxy 2-butanone 4-phosphate synthase / GTP cyclohydrolase II: ribB (L0669_10725).
7,8-Dihydroneopterin 3'-triphosphate => 6-Pyruvoyltetrahydropterin. 7,8-Dihydroneopterin 3'-triphosphate <=> 6-Pyruvoyltetrahydropterin + Triphosphate (R04286, EC 4.2.3.12). Catalysed by 6-pyruvoyltetrahydropterin/6-carboxytetrahydropterin synthase: L0669_01395, L0669_03140.
GTP => (8S)-3',8-Cyclo-7,8-dihydroguanosine 5'-triphosphate. GTP + S-Adenosyl-L-methionine + Reduced acceptor <=> (8S)-3',8-Cyclo-7,8-dihydroguanosine 5'-triphosphate + 5'-Deoxyadenosine + L-Methionine + Acceptor (R09394, EC 4.1.99.22). Catalysed by GTP 3',8-cyclase: moaA (L0669_20870).
Precursor Z => Molybdopterin. Precursor Z + 2 Thiocarboxy-[sulfur-carrier protein] <=> Molybdopterin + 2 Sulfur-carrier protein (R09395, EC 2.8.1.12). Catalysed by molybdopterin synthase catalytic subunit: L0669_20880.
Adenylated molybdopterin => Molybdoenzyme molybdenum cofactor. Adenylated molybdopterin + Molybdate <=> Molybdoenzyme molybdenum cofactor + AMP + H2O (R09735, EC 2.10.1.1). Catalysed by molybdopterin molybdotransferase: L0669_20915.
7,8-Dihydroneopterin => 7,8-Dihydroxanthopterin. 7,8-Dihydroneopterin + Oxygen <=> 7,8-Dihydroxanthopterin + Formate + Glycolaldehyde (R11037, EC 1.13.11.81). Catalysed by 7,8-dihydroneopterin aldolase/epimerase/oxygenase: folB.
7,8-Dihydroneopterin <=> 7,8-Dihydromonapterin (R11073, EC 5.1.99.8). Catalysed by 7,8-dihydroneopterin aldolase/epimerase/oxygenase: folB.
Dihydrofolate <=> Folate. Dihydrofolate + NAD+ <=> Folate + NADH + H+ (R02235, EC 1.5.1.3). Catalysed by dihydrofolate reductase: L0669_07565.
Folate => Tetrahydrofolate. Tetrahydrofolate + 2 NAD+ <=> Folate + 2 NADH + 2 H+ (R00937, EC 1.5.1.3). Catalysed by dihydrofolate reductase: L0669_07565.
Tetrahydrofolate <=> THF-L-glutamate. ATP + Tetrahydrofolate + L-Glutamate <=> ADP + Orthophosphate + THF-L-glutamate (R00942, EC 6.3.2.17). Catalysed by dihydrofolate synthase / folylpolyglutamate synthase: L0669_02350.
Folate => Tetrahydrofolate. Tetrahydrofolate + 2 NADP+ <=> Folate + 2 NADPH + 2 H+ (R00940, EC 1.5.1.3). Catalysed by dihydrofolate reductase: L0669_07565.
Dihydrofolate <=> Folate. Dihydrofolate + NADP+ <=> Folate + NADPH + H+ (R02236, EC 1.5.1.3). Catalysed by dihydrofolate reductase: L0669_07565.
Tetrahydrobiopterin => 4a-Hydroxytetrahydrobiopterin. L-Phenylalanine + Tetrahydrobiopterin + Oxygen <=> L-Tyrosine + 4a-Hydroxytetrahydrobiopterin (R07211, EC 1.14.16.1). Catalysed by phenylalanine-4-hydroxylase: L0669_09990.
7,8-Dihydrobiopterin => Tetrahydrobiopterin. Tetrahydrobiopterin + NADP+ <=> 7,8-Dihydrobiopterin + NADPH + H+ (R11765, EC 1.5.1.3). Catalysed by dihydrofolate reductase: L0669_07565.
Molybdoenzyme molybdenum cofactor => Guanylyl molybdenum cofactor. Molybdoenzyme molybdenum cofactor + GTP <=> Guanylyl molybdenum cofactor + Diphosphate (R11581, EC 2.7.7.77). Catalysed by molybdenum cofactor guanylyltransferase: L0669_20905.
Molybdoenzyme molybdenum cofactor => Cytidylyl molybdenum cofactor. Molybdoenzyme molybdenum cofactor + CTP <=> Cytidylyl molybdenum cofactor + Diphosphate (R11582, EC 2.7.7.76). Catalysed by molybdenum cofactor cytidylyltransferase: L0669_18690.
Chorismate => 4-Amino-4-deoxychorismate. Chorismate + L-Glutamine <=> 4-Amino-4-deoxychorismate + L-Glutamate (R01716, EC 2.6.1.85). Catalysed by para-aminobenzoate synthetase component I: L0669_10875.
THF-polyglutamate <=> THF-polyglutamate. ATP + THF-polyglutamate(n) + L-Glutamate <=> ADP + Orthophosphate + THF-polyglutamate(n+1) (R04241, EC 6.3.2.17). Catalysed by dihydrofolate synthase / folylpolyglutamate synthase: L0669_02350.

Compounds on the reference map, across all species:
GTP; Tetrahydrofolate; 5-Phospho-alpha-D-ribose 1-diphosphate; 4-Hydroxybenzoate; Chorismate; Glycolaldehyde; Dihydrobiopterin; Tetrahydrobiopterin; Dihydrofolate; Folate; 4-Aminobenzoate; Sepiapterin; Dihydropteroate; 5,6,7,8-Tetrahydromethanopterin; 6-(Hydroxymethyl)-7,8-dihydropterin; 2,5-Diamino-6-(5-phospho-D-ribosylamino)pyrimidin-4(3H)-one; Pyrimidodiazepine; 7,8-Dihydrobiopterin; THF-polyglutamate; 6-Pyruvoyltetrahydropterin; 6-Lactoyl-5,6,7,8-tetrahydropterin; 6-Hydroxymethyl-7,8-dihydropterin diphosphate; 7,8-Dihydroneopterin; 7,8-Dihydroneopterin 3'-triphosphate; Formamidopyrimidine nucleoside triphosphate; 2,5-Diaminopyrimidine nucleoside triphosphate; Molybdopterin; Dihydroneopterin phosphate; Neopterin; 7,8-Dihydromethanopterin; 2,5-Diamino-6-(5'-triphosphoryl-3',4'-trihydroxy-2'-oxopentyl)-amino-4-oxopyrimidine; Biopterin; THF-L-glutamate; 4-Amino-4-deoxychorismate; 4a-Hydroxytetrahydrobiopterin; 7-Cyano-7-carbaguanine; 7-Aminomethyl-7-carbaguanine; Molybdoenzyme molybdenum cofactor; Precursor Z; Tetrahydrosarcinapterin; Adenylated molybdopterin; Guanylyl molybdenum cofactor; 6-Carboxy-5,6,7,8-tetrahydropterin; 7-Carboxy-7-carbaguanine; L-threo-Tetrahydrobiopterin; 4-(beta-D-Ribofuranosyl)aniline 5'-phosphate; N-[(7,8-Dihydropterin-6-yl)methyl]-4-(beta-D-ribofuranosyl)aniline 5'-phosphate; 7,8-Dihydroneopterin 2'-phosphate; 7,8-Dihydroneopterin 2',3'-cyclic phosphate; 5,6,7,8-Tetrahydromonapterin; 7,8-Dihydromonapterin; 7,8-Dihydroxanthopterin; 7,8-Dihydromonapterin 3'-triphosphate; 4-(beta-D-Ribofuranosyl)phenol 5'-phosphate; (8S)-3',8-Cyclo-7,8-dihydroguanosine 5'-triphosphate; Cytidylyl molybdenum cofactor; Thio-molybdenum cofactor; 6-(1'-Hydroxy-2'-oxopropyl)-tetrahydropterin

Related pathways:
Purine metabolism; Benzoate degradation; Phenylalanine, tyrosine and tryptophan biosynthesis; One carbon pool by folate; Methane metabolism
